Lysine biosynthesis - Formosa bonchosmolovskayae
KEGG pathway fbh00300
Organism: Formosa bonchosmolovskayae (Prokaryotes > Bacteria > Bacteroidota > Formosa)
Projected from a reference pathway through KEGG orthologs, so not all of it need apply to this organism.
Only part of this genome's gene assignments is listed here.
Class: Metabolism > Amino acid metabolism

Reactions:
  L-Aspartate => 4-Phospho-L-aspartate. ATP + L-Aspartate <=> ADP + 4-Phospho-L-aspartate (R00480, EC 2.7.2.4). Catalysed by bifunctional aspartokinase / homoserine dehydrogenase 1: thrA (ACKC83_02830), thrA (ACKC83_15115).
  (2S,4S)-4-Hydroxy-2,3,4,5-tetrahydrodipicolinate => 2,3,4,5-Tetrahydrodipicolinate. 2,3,4,5-Tetrahydrodipicolinate + NAD+ + H2O <=> (2S,4S)-4-Hydroxy-2,3,4,5-tetrahydrodipicolinate + NADH + H+ (R04198, EC 1.17.1.8). Catalysed by 4-hydroxy-tetrahydrodipicolinate reductase: dapB (ACKC83_10470).
  (2S,4S)-4-Hydroxy-2,3,4,5-tetrahydrodipicolinate => 2,3,4,5-Tetrahydrodipicolinate. 2,3,4,5-Tetrahydrodipicolinate + NADP+ + H2O <=> (2S,4S)-4-Hydroxy-2,3,4,5-tetrahydrodipicolinate + NADPH + H+ (R04199, EC 1.17.1.8). Catalysed by 4-hydroxy-tetrahydrodipicolinate reductase: dapB.
  L-Homoserine <=> L-Aspartate 4-semialdehyde. L-Homoserine + NAD+ <=> L-Aspartate 4-semialdehyde + NADH + H+ (R01773, EC 1.1.1.3). Catalysed by bifunctional aspartokinase / homoserine dehydrogenase 1: thrA.
  L-Homoserine <=> L-Aspartate 4-semialdehyde. L-Homoserine + NADP+ <=> L-Aspartate 4-semialdehyde + NADPH + H+ (R01775, EC 1.1.1.3). Catalysed by bifunctional aspartokinase / homoserine dehydrogenase 1: thrA.
